Organism: Asanoa ferruginea. Proteins placed by automatic annotation (unreviewed entries).

Sub-pathway: dUMP from dCTP
Step 1 of 1: dCTP deaminase (dUMP-forming) (EC 3.5.4.30). Genes: dcd (DFJ67_2413, A0A3D9ZKI0)
  dCTP + 2 H2O = dUMP + NH4(+) + diphosphate [RHEA:19205]

Sub-pathway: dUMP from dCTP (dUTP route)
Step 2 of 2: dUTP diphosphatase (EC 3.6.1.23). Genes: dut (DFJ67_4052, A0A3D9ZQ08)
  dUTP + H2O = dUMP + diphosphate + H(+) [RHEA:10248]

Pathway: dUMP biosynthesis (pyrimidine metabolism) in Asanoa ferruginea.
